One subsystem of 1032071.3 (emmamglass/PATHGENN), a genome-scale metabolic model of Arcobacter thermotolerans D2610: 9 reactions and 9 genes.
The model file names no subsystems; reactions are grouped by the subsystem or pathway that their identifiers have in BiGG, VMH, KEGG or MetaCyc, so a group may be only a fragment of its pathway.
Gene identifiers with a prefix, such as acre:ACRYA_1110, appear to be sequence matches in KEGG and can belong to other species.

reaction | equation | compartment | EC | gene rule | PMID
2-Methylisocitrate Dehydratase | cis-2-Methylaconitate + H2O <-> Methylisocitrate | cytosol | 4.2.1.99 | acre:ACRYA_1110 | -
(2S,3R)-3-Hydroxybutane-1,2,3-tricarboxylate pyruvate-lyase | Methylisocitrate <-> Pyruvate + Succinate | cytosol | 4.1.3.30 | ask:EI285_08495 | -
ATP:propanoate adenyltransferase | Propionate + ATP -> Propionyladenylate + PPi | cytosol | 6.2.1.1, 6.2.1.17 | acre:ACRYA_0278 | -
Propionyladenylate:Coa Propionyltransferase | CoA + Propionyladenylate <-> AMP + H+ + Propionyl-CoA | cytosol | 6.2.1.1, 6.2.1.17 | acre:ACRYA_0278 | -
PTAALT-RXN | Propionyl-CoA + Phosphate <-> Propionyl phosphate + CoA | cytosol | 2.3.1.-, 2.3.1.222, 2.3.1.8 | acre:ACRYA_1491 | -
ATP:propanoate phosphotransferase | ATP + Propionate <-> ADP + Propionyl phosphate | cytosol | 2.7.2.1, 2.7.2.15 | acre:ACRYA_1490 or acre:ACRYA_1492 | -
Propanoyl-Coa:Oxaloacetate C-Propanoyltransferase | H2O + Oxaloacetate + Propionyl-CoA -> 2-Methylcitrate + CoA + H+ | cytosol | 2.3.3.5, 4.1.3.31 | atp:ATR_0253 | -
R02528 | 2-Oxopropanal + NADPH + H+ <-> Acetol + NADP | cytosol | 1.1.1.- | acre:ACRYA_1254 | -
1-Aminocyclopropane-1-Carboxylate Deaminase | 1-Aminocyclopropane-1-carboxylate + H2O <-> NH3 + 2-Oxobutyrate | cytosol | 3.5.99.7, 4.1.99.4- | acre:ACRYA_0371 | -

Subsystem: Propanoate metabolism